# RNA processing > organelle machinery > ribonuclease activities > endoribonuclease (RNase E)

Organism: Davidia involucrata
Source: MapMan bin assignment (PLAZA 5.0)

Genes assigned to this bin (2):
- Dinv40160
- Dinv08538

Identifier: 16.11.1.3
Parent bin: RNA processing > organelle machinery > ribonuclease activities
